MyD88-independent TLR4 cascade

Organism: Drosophila melanogaster
Source: Reactome R-DME-166166; GO: MyD88-independent toll-like receptor signaling pathway (GO:0002756)

Inferred computationally, by protein orthology, from the curated human pathway; names of forms and residue numbers follow that pathway's proteins.

Parent pathway: Toll Like Receptor 4 (TLR4) Cascade
Child pathways:
- TRIF (TICAM1)-mediated TLR4 signaling

Evidence (PubMed): 14556004, 18297073, 12855817, 18222170, 12539043, 15276183

Participating genes (sub-pathways included) (39): Atf-2, Atf3, CG42360, CrebB, Damm, Dcp-1, Decay, Dif, Drice, IKKbeta, JIL-1, MAPk-Ak2, Mkk4, Mkp3, Regnase-1, Rel, RpL40, RpS27A, S6kII, Strica, Tak1, Traf6, Ubi-p5E, Ubi-p63E, Uev1A, ben, bsk, cact, dl, kappaB-Ras, kay, key, lic, p38a, p38b, p38c, pll, puf, rl